NAD(+) biosynthesis in Amylolactobacillus amylotrophicus DSM 20534

Class: Cofactor biosynthesis. Proteins placed by automatic annotation (unreviewed entries).

Sub-pathway: nicotinate D-ribonucleotide from nicotinate
Step 1 of 1: nicotinate phosphoribosyltransferase (EC 6.3.4.21). Genes: FC62_GL001569 (A0A0R1GSC8)
  5-phospho-alpha-D-ribose 1-diphosphate + nicotinate + ATP + H2O = nicotinate beta-D-ribonucleotide + ADP + phosphate + diphosphate [RHEA:36163]

Sub-pathway: deamido-NAD(+) from nicotinate D-ribonucleotide
Step 1 of 1: nicotinate-nucleotide adenylyltransferase (EC 2.7.7.18). Genes: nadD (FC62_GL001378, A0A0R1GTG8)
  nicotinate beta-D-ribonucleotide + ATP + H(+) = deamido-NAD(+) + diphosphate [RHEA:22860]

Sub-pathway: NAD(+) from deamido-NAD(+) (ammonia route)
Step 1 of 1: NAD(+) synthase (EC 6.3.1.5). Genes: nadE (FC62_GL001570, A0A0R1GSV9)
  deamido-NAD(+) + NH4(+) + ATP = AMP + diphosphate + NAD(+) + H(+) [RHEA:21188]
